MapMan bin: Carbohydrate metabolism > oxidative pentose phosphate pathway
Species: Lotus japonicus
Database: MapMan bin assignment (PLAZA 5.0)
Identifier: 3.9
Parent bin: Carbohydrate metabolism
Child terms with annotated genes: Carbohydrate metabolism > oxidative pentose phosphate pathway > oxidative phase (16); Carbohydrate metabolism > oxidative pentose phosphate pathway > non-oxidative phase (8)

Carbohydrate metabolism > oxidative pentose phosphate pathway > oxidative phase (16):
- Lj1g0014131
- Lj1g0008112
- Lj2g0026908
- Lj1g0025847
- Lj1g0011948
- Lj2g0004420
- Lj4g0028159
- Lj1g0014999
- Lj6g0016714
- Lj1g0024039
- Lj3g0025523
- Lj3g0000852
- Lj1g0015395
- Lj2g0001557
- Lj1g0003550
- Lj1g0025875

Carbohydrate metabolism > oxidative pentose phosphate pathway > non-oxidative phase (8):
- Lj1g0004245
- Lj1g0018965
- Lj1g0025256
- Lj2g0022028
- Lj3g0016539
- Lj4g0027400
- Lj5g0000937
- Lj5g0026699
